Organism: Triticum turgidum
Source: MapMan bin assignment (PLAZA 5.0)

Genes assigned to this bin (2):
- TRITD3Av1G215620
- TRITD3Bv1G200930

MapMan bin: Protein modification > targeting peptide maturation > endomembrane system > SPC endoplasmic signal peptidase complex > component SPCs1
Identifier: 18.11.1.1.2
Parent bin: Protein modification > targeting peptide maturation > endomembrane system > SPC endoplasmic signal peptidase complex
